A KEGG organism pathway
Organism: Vibrio chagasii YSX05
Projected from a reference pathway through KEGG orthologs, so not all of it need apply to this organism.
Only part of this genome's gene assignments is listed here.

Reactions:
  2-C-Methyl-D-erythritol 2,4-cyclodiphosphate => 1-Hydroxy-2-methyl-2-butenyl 4-diphosphate. 2-C-Methyl-D-erythritol 2,4-cyclodiphosphate + 2 Reduced ferredoxin <=> 1-Hydroxy-2-methyl-2-butenyl 4-diphosphate + H2O + 2 Oxidized ferredoxin (R08689, EC 1.17.7.1). Catalysed by (E)-4-hydroxy-3-methylbut-2-enyl-diphosphate synthase: ispG (L0991_10440).
  2-C-Methyl-D-erythritol 2,4-cyclodiphosphate => 1-Hydroxy-2-methyl-2-butenyl 4-diphosphate. 1-Hydroxy-2-methyl-2-butenyl 4-diphosphate + H2O + Oxidized flavodoxin <=> 2-C-Methyl-D-erythritol 2,4-cyclodiphosphate + Reduced flavodoxin (R10859, EC 1.17.7.3). Catalysed by (E)-4-hydroxy-3-methylbut-2-enyl-diphosphate synthase: ispG.
  trans,trans-Farnesyl diphosphate => all-trans-Octaprenyl diphosphate. trans,trans-Farnesyl diphosphate + 5 Isopentenyl diphosphate <=> all-trans-Octaprenyl diphosphate + 5 Diphosphate (R09248, EC 2.5.1.90). Catalysed by octaprenyl-diphosphate synthase: ispB (L0991_11600).

Name of this pathway: Terpenoid backbone biosynthesis - Vibrio chagasii YSX05
KEGG pathway vcg00900
Class: Metabolism > Metabolism of terpenoids and polyketides
